Pyrimidine biosynthesis in Flocculibacter collagenilyticus SM1988

Genome GCF_016469335.1 (Gammaproteobacteria); 10 of 10 orthologous groups present.

- PyrB, Asparta (COG0540; Hte carbamoyltransferase, catalytic subunit): HUU81_RS01735 (WP_199610565.1, 334 aa)
- PyrC, Dihydroorotase (COG0418; EC 3.5.2.3): HUU81_RS06390 (WP_199611416.1, 344 aa)
- AllB, Dihydroorotase (COG0044; EC 3.5.2.3): HUU81_RS04590 (WP_199611086.1, 470 aa)
- PyrD, Dihydroorotate dehydrogenase (COG0167; EC 1.3.5.2): HUU81_RS07350 (WP_199611583.1, 336 aa)
- PyrE, Orotate phosphoribosyltransferase (COG0461; EC 2.4.2.10): HUU81_RS02645 (WP_199610732.1, 214 aa)
- PyrF, Orotidine-5'-phosphate decarboxylase (COG0284; EC 4.1.1.23): HUU81_RS08575 (WP_199611847.1, 232 aa)
- Adk, Adenylate kinase (COG0563; EC 2.7.4.3): HUU81_RS10710 (WP_199608942.1, 214 aa)
- PyrH, Uridylate kinase (COG0528; EC 2.7.4.22): HUU81_RS12675 (WP_199609295.1, 245 aa)
- Ndk, Nucleoside diphosphate kinase (COG0105; EC 2.7.4.6): HUU81_RS11865 (WP_199609150.1, 143 aa)
- PyrG, CTP synthase (UTP-ammonia lyase) (COG0504; EC 6.3.4.2): HUU81_RS14025 (WP_199609555.1, 546 aa)
